Riboflavin biosynthesis in Furfurilactobacillus siliginis

Class: Cofactor biosynthesis. Proteins placed by automatic annotation (unreviewed entries).

Sub-pathway: 2-hydroxy-3-oxobutyl phosphate from D-ribulose 5-phosphate
Step 1 of 1: 3,4-dihydroxy-2-butanone-4-phosphate synthase (EC 4.1.99.12); GTP cyclohydrolase II (EC 3.5.4.25). Genes: ribA (IV55_GL000187, A0A0R2L6C0)
  D-ribulose 5-phosphate = (2S)-2-hydroxy-3-oxobutyl phosphate + formate + H(+) [RHEA:18457]
  GTP + 4 H2O = 2,5-diamino-6-hydroxy-4-(5-phosphoribosylamino)-pyrimidine + formate + 2 phosphate + 3 H(+) [RHEA:23704]

Sub-pathway: riboflavin from 2-hydroxy-3-oxobutyl phosphate and 5-amino-6-(D-ribitylamino)uracil
Step 1 of 2: 6,7-dimethyl-8-ribityllumazine synthase (EC 2.5.1.78). Genes: ribH (IV55_GL000186, A0A0R2LDX5)
  (2S)-2-hydroxy-3-oxobutyl phosphate + 5-amino-6-(D-ribitylamino)uracil = 6,7-dimethyl-8-(1-D-ribityl)lumazine + phosphate + 2 H2O + H(+) [RHEA:26152]

Not placed at a step:
Other members. Genes: IV55_GL000190 (A0A0R2L654)
